Organism: Beta vulgaris subsp. vulgaris
Source: MapMan bin assignment (MapMan store resource 534)

Initiation (6):
bv6_150910_irkf bv1_005520_hqts bv8_183240_pyss bv4_071050_cxsa bv9_208740_spzu bv1_005510_iqjh

Double strand break initiation (10):
bv8_188820_pifa, bv3_065300_srtx, bv6_148720_sqho, bv3_061620_yyyz, bv4_090160_esjg, bv7_175190_pdhi, bv8_191360_puqa, bv1_004630_ttyz, bv3_050530_recp, bv7_158080_wxiy

Double strand break processing (6):
bv5_117770_mjeu, bv6_150620_kxxz, bv6_143500_xcmy, bv6_148080_carm, bv4_093170_wquw, bv3_065520_ecre

DNA strand exchange (11):
bv1_018960_ecjz bv2_034790_kksz bv3_068290_fqpc bv4_096940_ykox bv5_102690_xfmx bv5_103340_dmai bv5_107480_tgxq bv5_123610_jppx bv6_142210_nhoz bv8_198540_yocn bv_010810_cqdx

Crossover (31):
bv1_001310_nkgu, bv1_001770_morm, bv1_009160_wiwh, bv1_009610_srpg, bv1_019960_nucf, bv2_023810_guyf, bv2_047480_nrwu, bv3_053830_xwqx, bv3_054980_dseq, bv3_056540_wfoq, bv3_066880_janp, bv4_078790_iupg, bv4_084980_tyxm, bv4_089300_wujk, bv5_113540_cjmy, bv5_118170_kcqo, bv5_118970_rarm, bv5_124730_iijz, bv6_131960_mqfi, bv6_133530_qkag, bv6_135740_xdqr, bv7_163060_iozx, bv7_168140_qecz, bv7_177060_azqq, bv7_180020_dtgp,
bv9_210790_dmkr, bv9_219470_mphn, bv_000640_pqff, bv_006340_sqmq, bv_009600_zhrh, bv_014390_nqsi

Exit (2):
bv6_130410_zjni, bv8_187690_rjam

MapMan bin: Cell division > meiotic recombination
Identifier: 13.3
Parent bin: Cell division
Child terms with annotated genes: Cell division > meiotic recombination > meiotic initiation (6); Cell division > meiotic recombination > meiotic double strand break initiation (10); Cell division > meiotic recombination > meiotic double strand break processing (6); Cell division > meiotic recombination > DNA strand exchange (11); Cell division > meiotic recombination > meiotic crossover (31); Cell division > meiotic recombination > meiotic exit (2)
